# Caffeine metabolism - Ascochyta rabiei
KEGG pathway arab00232
Organism: Ascochyta rabiei (Eukaryotes > Fungi > Ascomycetes > Dothideomycetes)
Genes are placed on KEGG's reference pathway by orthology. The organism may not use every step.
Class: Metabolism > Biosynthesis of other secondary metabolites

[Reactions]
* 1-Methylxanthine => 1-Methyluric acid. 1-Methylxanthine + H2O + Oxygen <=> 1-Methyluric acid + Hydrogen peroxide (R07942, EC 1.17.3.2). Catalysed by xanthine dehydrogenase/oxidase: EKO05_0001885, EKO05_0006242.
* 1,3,7-Trimethyluric acid => 3,6,8-Trimethylallantoin. 1,3,7-Trimethyluric acid + Oxygen + 2 H2O <=> 3,6,8-Trimethylallantoin + CO2 + Hydrogen peroxide (R07981, EC 1.7.3.3). Catalysed by urate oxidase: EKO05_0004831.
* 1,7-Dimethylxanthine => 1,7-Dimethyluric acid. 1,7-Dimethylxanthine + Oxygen + H2O <=> 1,7-Dimethyluric acid + Hydrogen peroxide (R07977, EC 1.17.3.2). Catalysed by xanthine dehydrogenase/oxidase: EKO05_0001885, EKO05_0006242.
* Theobromine => 3,7-Dimethyluric acid. Theobromine + H2O + Oxygen <=> 3,7-Dimethyluric acid + Hydrogen peroxide (R07978, EC 1.17.3.2). Catalysed by xanthine dehydrogenase/oxidase: EKO05_0001885, EKO05_0006242.
* 7-Methylxanthine => 7-Methyluric acid. 7-Methylxanthine + Oxygen + H2O <=> 7-Methyluric acid + Hydrogen peroxide (R07979, EC 1.17.3.2). Catalysed by xanthine dehydrogenase/oxidase: EKO05_0001885, EKO05_0006242.
